Pathway: Fatty acid degradation - Enterobacter kobei ENHKU01
KEGG pathway eno00071
Organism: Enterobacter kobei ENHKU01 (Prokaryotes > Bacteria > Enterobacteria > Enterobacter)
The steps and any description are KEGG's general ones. This genome's genes are matched to them by orthology.
Class: Metabolism > Lipid metabolism

beta-Oxidation (module M00087, complete in this genome)
(1) Palmitoyl-CoA => trans-Hexadec-2-enoyl-CoA. Palmitoyl-CoA + FAD <=> trans-Hexadec-2-enoyl-CoA + FADH2 (R01279, EC 1.3.99.-). Catalysed by acyl-CoA dehydrogenase: fadE (ECENHK_04545).
(2) trans-Hexadec-2-enoyl-CoA <=> (S)-3-Hydroxyhexadecanoyl-CoA. (S)-3-Hydroxyhexadecanoyl-CoA <=> trans-Hexadec-2-enoyl-CoA + H2O (R04738, EC 4.2.1.17). Catalysed by enoyl-CoA hydratase: ECENHK_10330; 3-hydroxyacyl-CoA dehydrogenase / enoyl-CoA hydratase / 3-hydroxybutyryl-CoA epimerase: fadJ (ECENHK_15745); 3-hydroxyacyl-CoA dehydrogenase / enoyl-CoA hydratase / 3-hydroxybutyryl-CoA epimerase / enoyl-CoA isomerase: fadB (ECENHK_21130).
(3) (S)-3-Hydroxyhexadecanoyl-CoA <=> 3-Oxopalmitoyl-CoA. (S)-3-Hydroxyhexadecanoyl-CoA + NAD+ <=> 3-Oxopalmitoyl-CoA + NADH + H+ (R04737, EC 1.1.1.35). Catalysed by 3-hydroxyacyl-CoA dehydrogenase / enoyl-CoA hydratase / 3-hydroxybutyryl-CoA epimerase: fadJ; 3-hydroxyacyl-CoA dehydrogenase / enoyl-CoA hydratase / 3-hydroxybutyryl-CoA epimerase / enoyl-CoA isomerase: fadB.
(4) 3-Oxopalmitoyl-CoA <=> Tetradecanoyl-CoA + Acetyl-CoA. Tetradecanoyl-CoA + Acetyl-CoA <=> CoA + 3-Oxopalmitoyl-CoA (R03991, EC 2.3.1.16). Catalysed by acetyl-CoA acyltransferase: fadI (ECENHK_15750), fadA (ECENHK_21135).
(5) Tetradecanoyl-CoA => trans-Tetradec-2-enoyl-CoA. Tetradecanoyl-CoA + FAD <=> trans-Tetradec-2-enoyl-CoA + FADH2 (R03990, EC 1.3.99.-). Catalysed by acyl-CoA dehydrogenase: fadE.
(6) trans-Tetradec-2-enoyl-CoA <=> (S)-3-Hydroxytetradecanoyl-CoA. (S)-3-Hydroxytetradecanoyl-CoA <=> trans-Tetradec-2-enoyl-CoA + H2O (R04740, EC 4.2.1.17). Catalysed by enoyl-CoA hydratase: ECENHK_10330; 3-hydroxyacyl-CoA dehydrogenase / enoyl-CoA hydratase / 3-hydroxybutyryl-CoA epimerase: fadJ; 3-hydroxyacyl-CoA dehydrogenase / enoyl-CoA hydratase / 3-hydroxybutyryl-CoA epimerase / enoyl-CoA isomerase: fadB.
(7) (S)-3-Hydroxytetradecanoyl-CoA <=> 3-Oxotetradecanoyl-CoA. (S)-3-Hydroxytetradecanoyl-CoA + NAD+ <=> 3-Oxotetradecanoyl-CoA + NADH (R04739, EC 1.1.1.35). Catalysed by 3-hydroxyacyl-CoA dehydrogenase / enoyl-CoA hydratase / 3-hydroxybutyryl-CoA epimerase: fadJ; 3-hydroxyacyl-CoA dehydrogenase / enoyl-CoA hydratase / 3-hydroxybutyryl-CoA epimerase / enoyl-CoA isomerase: fadB.
(8) 3-Oxotetradecanoyl-CoA <=> Lauroyl-CoA + Acetyl-CoA. Lauroyl-CoA + Acetyl-CoA <=> CoA + 3-Oxotetradecanoyl-CoA (R03858, EC 2.3.1.16). Catalysed by acetyl-CoA acyltransferase: fadI, fadA.
(9) Lauroyl-CoA => 2-trans-Dodecenoyl-CoA. Lauroyl-CoA + FAD <=> 2-trans-Dodecenoyl-CoA + FADH2 (R03857, EC 1.3.99.-). Catalysed by acyl-CoA dehydrogenase: fadE.
(10) 2-trans-Dodecenoyl-CoA <=> (S)-3-Hydroxydodecanoyl-CoA. (S)-3-Hydroxydodecanoyl-CoA <=> 2-trans-Dodecenoyl-CoA + H2O (R04170, EC 4.2.1.17). Catalysed by enoyl-CoA hydratase: ECENHK_10330; 3-hydroxyacyl-CoA dehydrogenase / enoyl-CoA hydratase / 3-hydroxybutyryl-CoA epimerase: fadJ; 3-hydroxyacyl-CoA dehydrogenase / enoyl-CoA hydratase / 3-hydroxybutyryl-CoA epimerase / enoyl-CoA isomerase: fadB.
(11) (S)-3-Hydroxydodecanoyl-CoA <=> 3-Oxododecanoyl-CoA. (S)-3-Hydroxydodecanoyl-CoA + NAD+ <=> 3-Oxododecanoyl-CoA + NADH + H+ (R04741, EC 1.1.1.35). Catalysed by 3-hydroxyacyl-CoA dehydrogenase / enoyl-CoA hydratase / 3-hydroxybutyryl-CoA epimerase: fadJ; 3-hydroxyacyl-CoA dehydrogenase / enoyl-CoA hydratase / 3-hydroxybutyryl-CoA epimerase / enoyl-CoA isomerase: fadB.
(12) 3-Oxododecanoyl-CoA <=> Decanoyl-CoA + Acetyl-CoA. Decanoyl-CoA + Acetyl-CoA <=> CoA + 3-Oxododecanoyl-CoA (R04742, EC 2.3.1.16). Catalysed by acetyl-CoA acyltransferase: fadI, fadA.
(13) Decanoyl-CoA => trans-Dec-2-enoyl-CoA. Decanoyl-CoA + FAD <=> trans-Dec-2-enoyl-CoA + FADH2 (R04754, EC 1.3.99.-). Catalysed by acyl-CoA dehydrogenase: fadE.
(14) trans-Dec-2-enoyl-CoA <=> (S)-Hydroxydecanoyl-CoA. (S)-Hydroxydecanoyl-CoA <=> trans-Dec-2-enoyl-CoA + H2O (R04744, EC 4.2.1.17). Catalysed by enoyl-CoA hydratase: ECENHK_10330; 3-hydroxyacyl-CoA dehydrogenase / enoyl-CoA hydratase / 3-hydroxybutyryl-CoA epimerase: fadJ; 3-hydroxyacyl-CoA dehydrogenase / enoyl-CoA hydratase / 3-hydroxybutyryl-CoA epimerase / enoyl-CoA isomerase: fadB.
(15) (S)-Hydroxydecanoyl-CoA <=> 3-Oxodecanoyl-CoA. Reaction R04743. No gene is listed for this step.
(16) 3-Oxodecanoyl-CoA <=> Octanoyl-CoA + Acetyl-CoA. Octanoyl-CoA + Acetyl-CoA <=> CoA + 3-Oxodecanoyl-CoA (R03778, EC 2.3.1.16). Catalysed by acetyl-CoA acyltransferase: fadI, fadA.
(17) Octanoyl-CoA => trans-Oct-2-enoyl-CoA. Octanoyl-CoA + FAD <=> trans-Oct-2-enoyl-CoA + FADH2 (R03777, EC 1.3.99.-). Catalysed by acyl-CoA dehydrogenase: fadE.
(18) trans-Oct-2-enoyl-CoA <=> (S)-3-Hydroxyoctanoyl-CoA. (S)-3-Hydroxyoctanoyl-CoA <=> trans-Oct-2-enoyl-CoA + H2O (R04746, EC 4.2.1.17). Catalysed by enoyl-CoA hydratase: ECENHK_10330; 3-hydroxyacyl-CoA dehydrogenase / enoyl-CoA hydratase / 3-hydroxybutyryl-CoA epimerase: fadJ; 3-hydroxyacyl-CoA dehydrogenase / enoyl-CoA hydratase / 3-hydroxybutyryl-CoA epimerase / enoyl-CoA isomerase: fadB.
(19) (S)-3-Hydroxyoctanoyl-CoA <=> 3-Oxooctanoyl-CoA. (S)-3-Hydroxyoctanoyl-CoA + NAD+ <=> 3-Oxooctanoyl-CoA + NADH + H+ (R04745, EC 1.1.1.35). Catalysed by 3-hydroxyacyl-CoA dehydrogenase / enoyl-CoA hydratase / 3-hydroxybutyryl-CoA epimerase: fadJ; 3-hydroxyacyl-CoA dehydrogenase / enoyl-CoA hydratase / 3-hydroxybutyryl-CoA epimerase / enoyl-CoA isomerase: fadB.
(20) 3-Oxooctanoyl-CoA <=> Hexanoyl-CoA + Acetyl-CoA. Hexanoyl-CoA + Acetyl-CoA <=> CoA + 3-Oxooctanoyl-CoA (R04747, EC 2.3.1.16). Catalysed by acetyl-CoA acyltransferase: fadI, fadA.
(21) Hexanoyl-CoA => trans-Hex-2-enoyl-CoA. Hexanoyl-CoA + FAD <=> trans-Hex-2-enoyl-CoA + FADH2 (R04751, EC 1.3.99.-). Catalysed by acyl-CoA dehydrogenase: fadE.
(22) trans-Hex-2-enoyl-CoA <=> (S)-Hydroxyhexanoyl-CoA. (S)-Hydroxyhexanoyl-CoA <=> trans-Hex-2-enoyl-CoA + H2O (R04749, EC 4.2.1.17). Catalysed by enoyl-CoA hydratase: ECENHK_10330; 3-hydroxyacyl-CoA dehydrogenase / enoyl-CoA hydratase / 3-hydroxybutyryl-CoA epimerase: fadJ; 3-hydroxyacyl-CoA dehydrogenase / enoyl-CoA hydratase / 3-hydroxybutyryl-CoA epimerase / enoyl-CoA isomerase: fadB.
(23) (S)-Hydroxyhexanoyl-CoA <=> 3-Oxohexanoyl-CoA. (S)-Hydroxyhexanoyl-CoA + NAD+ <=> 3-Oxohexanoyl-CoA + NADH + H+ (R04748, EC 1.1.1.35). Catalysed by 3-hydroxyacyl-CoA dehydrogenase / enoyl-CoA hydratase / 3-hydroxybutyryl-CoA epimerase: fadJ; 3-hydroxyacyl-CoA dehydrogenase / enoyl-CoA hydratase / 3-hydroxybutyryl-CoA epimerase / enoyl-CoA isomerase: fadB.
(24) 3-Oxohexanoyl-CoA <=> Butanoyl-CoA + Acetyl-CoA. Acetyl-CoA + Butanoyl-CoA <=> CoA + 3-Oxohexanoyl-CoA (R01177, EC 2.3.1.16, 2.3.1.9). Catalysed by acetyl-CoA C-acetyltransferase: ECENHK_09225, ECENHK_18080; acetyl-CoA acyltransferase: fadI, fadA.
(25) Butanoyl-CoA => Crotonoyl-CoA. Butanoyl-CoA + FAD <=> FADH2 + Crotonoyl-CoA (R01175, EC 1.3.99.-). Catalysed by acyl-CoA dehydrogenase: fadE.
(26) Crotonoyl-CoA <=> (S)-3-Hydroxybutanoyl-CoA. (S)-3-Hydroxybutanoyl-CoA <=> Crotonoyl-CoA + H2O (R03026, EC 4.2.1.17). Catalysed by enoyl-CoA hydratase: ECENHK_10330; 3-hydroxyacyl-CoA dehydrogenase / enoyl-CoA hydratase / 3-hydroxybutyryl-CoA epimerase: fadJ; 3-hydroxyacyl-CoA dehydrogenase / enoyl-CoA hydratase / 3-hydroxybutyryl-CoA epimerase / enoyl-CoA isomerase: fadB.
(27) (S)-3-Hydroxybutanoyl-CoA <=> Acetoacetyl-CoA. (S)-3-Hydroxybutanoyl-CoA + NAD+ <=> Acetoacetyl-CoA + NADH + H+ (R01975, EC 1.1.1.35). Catalysed by 3-hydroxyacyl-CoA dehydrogenase / enoyl-CoA hydratase / 3-hydroxybutyryl-CoA epimerase: fadJ; 3-hydroxyacyl-CoA dehydrogenase / enoyl-CoA hydratase / 3-hydroxybutyryl-CoA epimerase / enoyl-CoA isomerase: fadB.
(28) Acetoacetyl-CoA <=> Acetyl-CoA. 2 Acetyl-CoA <=> CoA + Acetoacetyl-CoA (R00238, EC 2.3.1.16, 2.3.1.9). Catalysed by acetyl-CoA C-acetyltransferase: ECENHK_09225, ECENHK_18080; acetyl-CoA acyltransferase: fadI, fadA.

Further reactions
* Hexadecanoic acid <=> Palmitoyl-CoA. ATP + Hexadecanoic acid + CoA <=> AMP + Palmitoyl-CoA + Diphosphate (R01280, EC 6.2.1.3). Catalysed by long-chain-fatty-acid---CoA ligase: ECENHK_13405, ECENHK_14365.
* (S)-3-Hydroxybutanoyl-CoA <=> (R)-3-Hydroxybutanoyl-CoA (R03276, EC 5.1.2.3). Catalysed by 3-hydroxyacyl-CoA dehydrogenase / enoyl-CoA hydratase / 3-hydroxybutyryl-CoA epimerase: fadJ; 3-hydroxyacyl-CoA dehydrogenase / enoyl-CoA hydratase / 3-hydroxybutyryl-CoA epimerase / enoyl-CoA isomerase: fadB.
* Acyl-carrier protein + Long-chain fatty acid <=> Long-chain acyl-[acyl-carrier protein]. ATP + Long-chain fatty acid + Acyl-carrier protein <=> AMP + Diphosphate + Long-chain acyl-[acyl-carrier protein] (R01406, EC 6.2.1.20). Catalysed by acyl-[acyl-carrier-protein]-phospholipid O-acyltransferase / long-chain-fatty-acid--[acyl-carrier-protein] ligase: ECENHK_18025.
* cis,cis-3,6-Dodecadienoyl-CoA <=> trans,cis-Lauro-2,6-dienoyl-CoA (R04756, EC 5.3.3.8). Catalysed by 3-hydroxyacyl-CoA dehydrogenase / enoyl-CoA hydratase / 3-hydroxybutyryl-CoA epimerase / enoyl-CoA isomerase: fadB.
* Primary alcohol <=> Aldehyde. Primary alcohol + NAD+ <=> Aldehyde + NADH + H+ (R00623, EC 1.1.1.1). Catalysed by alcohol dehydrogenase: ECENHK_05880; S-(hydroxymethyl)glutathione dehydrogenase / alcohol dehydrogenase: ECENHK_10740; acetaldehyde dehydrogenase / alcohol dehydrogenase: ECENHK_12810; alcohol dehydrogenase, propanol-preferring: ECENHK_11405.
* Aldehyde <=> Fatty acid. Aldehyde + NAD+ + H2O <=> Fatty acid + NADH + H+ (R00631, EC 1.2.1.3). Catalysed by aldehyde dehydrogenase (NAD+): ECENHK_03000.
* Oxidized rubredoxin => Reduced rubredoxin. 2 Reduced rubredoxin + NAD+ + H+ <=> 2 Oxidized rubredoxin + NADH (R02000, EC 1.18.1.3). Catalysed by 3-phenylpropionate/trans-cinnamate dioxygenase ferredoxin reductase component: ECENHK_18450.

Compounds on the reference map, across all species
CoA; Acetyl-CoA; Aldehyde; Butanoyl-CoA; Palmitoyl-CoA; Fatty acid; Primary alcohol; Acyl-carrier protein; Hexadecanoic acid; Acetoacetyl-CoA; Reduced rubredoxin; Oxidized rubredoxin; Glutarate; Hexadecanal; Glutaryl-CoA; Long-chain fatty acid; 1-Hexadecanol; Crotonoyl-CoA; (S)-3-Hydroxybutanoyl-CoA; Alkane; Lauroyl-CoA; Octanoyl-CoA; Tetradecanoyl-CoA; L-Palmitoylcarnitine; 2-trans-Dodecenoyl-CoA; omega-Hydroxy fatty acid; (R)-3-Hydroxybutanoyl-CoA; alpha-Hydroxy fatty acid; (S)-3-Hydroxyhexadecanoyl-CoA; 3-Oxopalmitoyl-CoA; (S)-3-Hydroxytetradecanoyl-CoA; 3-Oxotetradecanoyl-CoA; (S)-3-Hydroxydodecanoyl-CoA; 3-Oxododecanoyl-CoA; (S)-Hydroxydecanoyl-CoA; 3-Oxodecanoyl-CoA; (S)-3-Hydroxyoctanoyl-CoA; 3-Oxooctanoyl-CoA; (S)-Hydroxyhexanoyl-CoA; 3-Oxohexanoyl-CoA; Hexanoyl-CoA; trans-Hex-2-enoyl-CoA; trans-Hexadec-2-enoyl-CoA; trans-Tetradec-2-enoyl-CoA; Decanoyl-CoA; trans-Dec-2-enoyl-CoA; trans-Oct-2-enoyl-CoA; trans,cis-Lauro-2,6-dienoyl-CoA; cis,cis-3,6-Dodecadienoyl-CoA; Long-chain acyl-[acyl-carrier protein]

Modules complete in this genome
* beta-Oxidation, acyl-CoA synthesis (M00086)
* beta-Oxidation (M00087)

Related pathways
* Citrate cycle (TCA cycle); Fatty acid biosynthesis; Glycerolipid metabolism; Glyoxylate and dicarboxylate metabolism; Butanoate metabolism
